Energy Metabolism in Ferrovum myxofaciens P3G
Subsystem of EMBL GEMs Ferrovum myxofaciens P3G, a genome-scale metabolic model of Ferrovum myxofaciens P3G. It holds 5 reactions and 7 genes.
The model file names no subsystems; reactions are grouped by the subsystem or pathway that their identifiers have in BiGG, VMH, KEGG or MetaCyc, so a group may be only a fragment of its pathway.

1. Quinon:iron(III) oxidoreductase (FERIRDe)
   2 Fe3+ [extracellular space] + Ubiquinol [cytosol] => 2 Fe2+ [extracellular space] + 2 H+ [extracellular space] + Ubiquinone [cytosol]

2. NADH dehydrogenase (NADHDH)
   3 H+ [cytosol] + NADH [cytosol] + Ubiquinone [cytosol] => NAD+ [cytosol] + 2 H+ [extracellular space] + Ubiquinol [cytosol]
   Genes: WP_051861833.1

3. Cytochrome-c oxidase (2 protons translocated) periplasm (CYOO2pp), EC 1.9.3.1
   4 H+ [cytosol] + 0.5 O2 [cytosol] + 2 Ferrocytochrome C [cytosol] => H2O [cytosol] + 2 H+ [periplasm] + 2 Ferricytochrome c [cytosol]

4. Menaquinone cytochrome oxidoreductase (periplasmic) 3 proton translocated / 2e- (CYTMQOR3pp)
   H+ [cytosol] + Menaquinol 8 [cytosol] + 2 Ferricytochrome c [cytosol] => Menaquinone 8 [cytosol] + 3 H+ [periplasm] + 2 Ferrocytochrome C [cytosol]
   Genes: HO274_RS06525 [WP_031597843_1] and HO274_RS06520 [WP_031597844_1] and HO274_RS06530 [WP_082783148_1]

5. Hydrogenase (menaquinone8: 2 protons) (HYD2)
   2 H+ [cytosol] + H2 [cytosol] + Menaquinone 8 [cytosol] => Menaquinol 8 [cytosol] + 2 H+ [extracellular space]
   Genes: HO274_RS01180 [WP_031598076_1] and WP_035417751.1 and cybH [WP_051862528_1]